Tetrahydrofolate biosynthesis in Pseudomonas jessenii

Class: Cofactor biosynthesis. Proteins placed by automatic annotation (unreviewed entries).

Sub-pathway: 2-amino-4-hydroxy-6-hydroxymethyl-7,8-dihydropteridine diphosphate from 7,8-dihydroneopterin triphosphate
Step 3 of 4: dihydroneopterin aldolase (EC 4.1.2.25); 7,8-dihydroneopterin epimerase (EC 5.1.99.8). Genes: SAMN04490187_0398 (A0A231GAN7), folB (FHG55_27015, A0A5C4KSK3)
  7,8-dihydroneopterin = 6-hydroxymethyl-7,8-dihydropterin + glycolaldehyde [RHEA:10540]
  7,8-dihydroneopterin = 7,8-dihydromonapterin [RHEA:45328]

Sub-pathway: 7,8-dihydrofolate from 2-amino-4-hydroxy-6-hydroxymethyl-7,8-dihydropteridine diphosphate and 4-aminobenzoate
Step 1 of 2: dihydropteroate synthase (EC 2.5.1.15). Genes: SAMN04490187_1692 (A0A231GIF7), folP (FHG55_23545, A0A5C4KT21)
  (7,8-dihydropterin-6-yl)methyl diphosphate + 4-aminobenzoate = 7,8-dihydropteroate + diphosphate [RHEA:19949]
Step 2 of 2: tetrahydrofolate synthase (EC 6.3.2.17); dihydrofolate synthase (EC 6.3.2.12). Genes: SAMN04490187_2973 (A0A231GNW0)
  (6S)-5,6,7,8-tetrahydrofolyl-(gamma-L-Glu)(n) + L-glutamate + ATP = (6S)-5,6,7,8-tetrahydrofolyl-(gamma-L-Glu)(n+1) + ADP + phosphate + H(+) [RHEA:10580]
  7,8-dihydropteroate + L-glutamate + ATP = 7,8-dihydrofolate + ADP + phosphate + H(+) [RHEA:23584]
  10-formyltetrahydrofolyl-(gamma-L-Glu)(n) + L-glutamate + ATP = 10-formyltetrahydrofolyl-(gamma-L-Glu)(n+1) + ADP + phosphate + H(+) [RHEA:51904]
  (6R)-5,10-methylenetetrahydrofolyl-(gamma-L-Glu)(n) + L-glutamate + ATP = (6R)-5,10-methylenetetrahydrofolyl-(gamma-L-Glu)(n+1) + ADP + phosphate + H(+) [RHEA:51912]
Step 2 of 2: tetrahydrofolate synthase (EC 6.3.2.17); dihydrofolate synthase (EC 6.3.2.12). Genes: folC (FHG55_24495, A0A5C4KSI4)
  (6S)-5,6,7,8-tetrahydrofolyl-(gamma-L-Glu)(n) + L-glutamate + ATP = (6S)-5,6,7,8-tetrahydrofolyl-(gamma-L-Glu)(n+1) + ADP + phosphate + H(+) [RHEA:10580]
  7,8-dihydropteroate + L-glutamate + ATP = 7,8-dihydrofolate + ADP + phosphate + H(+) [RHEA:23584]
  (6R)-5,10-methylenetetrahydrofolyl-(gamma-L-Glu)(n) + L-glutamate + ATP = (6R)-5,10-methylenetetrahydrofolyl-(gamma-L-Glu)(n+1) + ADP + phosphate + H(+) [RHEA:51912]
  10-formyltetrahydrofolyl-(gamma-L-Glu)(n) + L-glutamate + ATP = 10-formyltetrahydrofolyl-(gamma-L-Glu)(n+1) + ADP + phosphate + H(+) [RHEA:51904]

Sub-pathway: 5,6,7,8-tetrahydrofolate from 7,8-dihydrofolate
Step 1 of 1: dihydrofolate reductase (EC 1.5.1.3). Genes: SAMN04490187_0617 (A0A231GBA5), FHG55_19570 (A0A5C4KWL6)
  (6S)-5,6,7,8-tetrahydrofolate + NADP(+) = 7,8-dihydrofolate + NADPH + H(+) [RHEA:15009]

Not placed at a step:
Other members. Genes: SAMN04490187_0031 (A0A231FWJ4), SAMN04490187_0397 (A0A231GAR4), folK (FHG55_27010, A0A5C4KRQ7), folK (FHG55_10680, A0A5C4KZ11)
